Organism: Sulfitobacter marinus. Proteins placed by automatic annotation (unreviewed entries).

Sub-pathway: phosphatidylglycerol from CDP-diacylglycerol
Step 2 of 2: phosphatidylglycerophosphatase (EC 3.1.3.27). Genes: SAMN04488040_0803 (A0A1I6QMF1)
  a 1,2-diacyl-sn-glycero-3-phospho-(1'-sn-glycero-3'-phosphate) + H2O = a 1,2-diacyl-sn-glycero-3-phospho-(1'-sn-glycerol) + phosphate [RHEA:33751]

Pathway: phosphatidylglycerol biosynthesis (phospholipid metabolism) in Sulfitobacter marinus.
